Photosynthesis > photophosphorylation > photosystem I > LHC-I complex > component LHCa4
Lupinus albus, MapMan bin assignment (PLAZA 5.0)

Identifier: 1.1.4.1.4
Parent bin: Photosynthesis > photophosphorylation > photosystem I > LHC-I complex

Genes assigned to this bin (4):
- Lalb_Chr12g0196911
- Lalb_Chr12g0196881
- Lalb_Chr12g0196901
- Lalb_Chr12g0196891
